Photosynthesis > photophosphorylation > cytochrome b6/f complex > assembly > CCB cytochrome b6 maturation system (system IV) > assembly factor (CCB2)
Populus trichocarpa, MapMan bin assignment (PLAZA 5.0)

Identifier: 1.1.2.9.1.2
Parent bin: Photosynthesis > photophosphorylation > cytochrome b6/f complex > assembly > CCB cytochrome b6 maturation system (system IV)

Genes assigned to this bin (1):
- LOC7454479 (protein COFACTOR ASSEMBLY OF COMPLEX C SUBUNIT B CCB2, chloroplastic)
